AMP biosynthesis via de novo pathway in Roseimicrobium gellanilyticum

Class: Purine metabolism. Proteins placed by automatic annotation (unreviewed entries).

Sub-pathway: AMP from IMP
Step 1 of 2: adenylosuccinate synthase (EC 6.3.4.4). Genes: purA (DES53_11876, A0A366H2V9), purA (DES53_105256, A0A366HMQ3)
  IMP + L-aspartate + GTP = N(6)-(1,2-dicarboxyethyl)-AMP + GDP + phosphate + 2 H(+) [RHEA:15753]
Step 2 of 2: adenylosuccinate lyase (EC 4.3.2.2). Genes: DES53_103270 (A0A366HRU5)
  (2S)-2-[5-amino-1-(5-phospho-beta-D-ribosyl)imidazole-4-carboxamido]succinate = 5-amino-1-(5-phospho-beta-D-ribosyl)imidazole-4-carboxamide + fumarate [RHEA:23920]
  N(6)-(1,2-dicarboxyethyl)-AMP = fumarate + AMP [RHEA:16853]
